One subsystem of Gut microbiome atlas model msp_1173c, a genome-scale metabolic model of unclassified Oscillospiraceae (metagenomic species pangenome msp_1173c): 6 reactions.
The model file names no subsystems; reactions are grouped by the subsystem or pathway that their identifiers have in BiGG, VMH, KEGG or MetaCyc, so a group may be only a fragment of its pathway.

1. 1-(5-Phospho-D-ribosyl)-ATP:pyrophosphate phosphoribosyl-transferase, EC 2.4.2.17
   ATP + PRPP → PPi + Phosphoribosyl-ATP  (cytosol)

2. Phosphoribosyl-ATP pyrophosphohydrolase, EC 3.6.1.31
   H2O + Phosphoribosyl-ATP → PPi + Phosphoribosyl-AMP  (cytosol)

3. 1-(5-phospho-D-ribosyl)-AMP 1,6-hydrolase, EC 3.5.4.19
   H2O + Phosphoribosyl-AMP ⇌ phosphoribosylformiminoaicar-phosphate  (cytosol)

4. L-Histidinol-phosphate phosphohydrolase, EC 3.1.3.15
   H2O + L-histidinol-phosphate → Phosphate + H+ + L-Histidinol  (cytosol)

5. 5-Amino-2-oxopentanoate:2-oxoglutarate aminotransferase, EC 2.6.1.9
   2-Oxoglutarate + L-histidinol-phosphate ⇌ L-Glutamate + imidazole acetol-phosphate  (cytosol)

6. Imidazole acetaldehyde:NAD+ oxidoreductase, EC 1.2.1.3
   H2O + NAD + Imidazole acetaldehyde → NADH + 2 H+ + 4-Imidazoleacetate  (cytosol)

Subsystem: Histidine metabolism